Proline biosynthesis in Nicoliella spurrieriana SGEP1 A5

Genome GCF_023380205.1 (Bacilli); 3 of 4 orthologous groups present.

- ProB, Glutamate 5-kinase (COG0263; EC 2.7.2.11): MOO44_RS05220 (WP_260116130.1, 273 aa)
  L-glutamate + ATP = L-glutamyl 5-phosphate + ADP
- ProA, Gamma-glutamyl phosphate reductase (COG0014; EC 1.2.1.41): MOO44_RS05215 (WP_260116129.1, 414 aa)
  L-glutamate 5-semialdehyde + phosphate + NADP(+) = L-glutamyl 5-phosphate + NADPH + H(+)
- ProC, Pyrroline-5-carboxylate reductase (COG0345; EC 1.5.1.2): MOO44_RS00460 (WP_260115957.1, 258 aa)
  (1) L-proline + NAD(+) = (S)-1-pyrroline-5-carboxylate + NADH + 2 H(+). (2) L-proline + NADP(+) = (S)-1-pyrroline-5-carboxylate + NADPH + 2 H(+)
Not found in this genome: OCDMu (COG2423)
